UDP-N-acetyl-alpha-D-glucosamine biosynthesis in Aegotheles bennettii

Class: Nucleotide-sugar biosynthesis. Proteins placed by automatic annotation (unreviewed entries).

Sub-pathway: N-acetyl-alpha-D-glucosamine 1-phosphate from alpha-D-glucosamine 6-phosphate (route I)
Step 1 of 2: glucosamine-phosphate N-acetyltransferase (EC 2.3.1.4). Genes: Gnpnat1 (AEGBEN_R04271, A0A7K6TYL4)
  D-glucosamine 6-phosphate + acetyl-CoA = N-acetyl-D-glucosamine 6-phosphate + CoA + H(+) [RHEA:10292]
Step 2 of 2: phosphoacetylglucosamine mutase (EC 5.4.2.3). Genes: Pgm3 (AEGBEN_R02545, A0A7K6UR73)
  N-acetyl-alpha-D-glucosamine 1-phosphate = N-acetyl-D-glucosamine 6-phosphate [RHEA:23804]

Sub-pathway: alpha-D-glucosamine 6-phosphate from D-fructose 6-phosphate
Step 1 of 1: glutamine--fructose-6-phosphate transaminase (isomerizing) (EC 2.6.1.16). Genes: Gfpt1 (AEGBEN_R05244, A0A7K6U746), Gfpt2 (AEGBEN_R05762, A0A7K6UMZ7)
  D-fructose 6-phosphate + L-glutamine = D-glucosamine 6-phosphate + L-glutamate [RHEA:13237]
